MapMan bin: External stimuli response > temperature > sensing and signalling
Species: Marchantia polymorpha
Database: MapMan bin assignment (PLAZA 5.0)
Identifier: 26.4.1
Parent bin: External stimuli response > temperature
Child terms with annotated genes: External stimuli response > temperature > sensing and signalling > temperature sensor protein (PHY-B) (1); External stimuli response > temperature > sensing and signalling > transcriptional coactivator (HEMERA) (1)

External stimuli response > temperature > sensing and signalling > temperature sensor protein (PHY-B) (1):
- Mapoly0122s0054

External stimuli response > temperature > sensing and signalling > transcriptional coactivator (HEMERA) (1):
Mapoly0061s0053
